Ectoine biosynthesis in Actinomadura rayongensis

Class: Amine and polyamine biosynthesis. Proteins placed by automatic annotation (unreviewed entries).

Sub-pathway: L-ectoine from L-aspartate 4-semialdehyde
Step 1 of 3: diaminobutyrate--2-oxoglutarate transaminase (EC 2.6.1.76). Genes: ectB (GQ466_08890, A0A6I4WBP3)
  L-2,4-diaminobutanoate + 2-oxoglutarate = L-aspartate 4-semialdehyde + L-glutamate [RHEA:11160]
Step 2 of 3: diaminobutyrate acetyltransferase (EC 2.3.1.178). Genes: ectA (GQ466_08895, A0A6I4W3Y5)
  L-2,4-diaminobutanoate + acetyl-CoA = (2S)-4-acetamido-2-aminobutanoate + CoA + H(+) [RHEA:16901]
Step 3 of 3: ectoine synthase (EC 4.2.1.108). Genes: ectC (GQ466_08885, A0A6I4W413)
  (2S)-4-acetamido-2-aminobutanoate = L-ectoine + H2O [RHEA:17281]
